Lipoprotein biosynthesis (diacylglyceryl transfer) in Algicella marina

Class: Protein modification. Proteins placed by automatic annotation (unreviewed entries).

Member: phosphatidylglycerol--prolipoprotein diacylglyceryl transferase (EC 2.5.1.145). Genes: lgt (GO499_00220, A0A6P1SW43)
  L-cysteinyl-[prolipoprotein] + a 1,2-diacyl-sn-glycero-3-phospho-(1'-sn-glycerol) = an S-1,2-diacyl-sn-glyceryl-L-cysteinyl-[prolipoprotein] + sn-glycerol 1-phosphate + H(+) [RHEA:56712]
